Regulon: LOC104225812 targets
Species: Nicotiana sylvestris
Database: PlantRegMap

Genes with the motif in their promoter (1751):
LOC104209952 LOC104209969 LOC104209970 LOC104210095 LOC104210123 LOC104210150 LOC104210162 LOC104210216 LOC104210218 LOC104210241 LOC104210339 LOC104210406 LOC104210453 LOC104210472 LOC104210476 LOC104210480 LOC104210508 LOC104210565 LOC104210605 LOC104210607 LOC104210618 LOC104210622 LOC104210630 LOC104210631 LOC104210673
LOC104210714 LOC104210757 LOC104210774 LOC104210809 LOC104210810 LOC104210830 LOC104210843 LOC104210879 LOC104210880 LOC104210883 LOC104210891 LOC104210951 LOC104210964 LOC104210980 LOC104210989 LOC104211033 LOC104211050 LOC104211068 LOC104211104 LOC104211118 LOC104211133 LOC104211157 LOC104211172 LOC104211191 LOC104211255
LOC104211288 LOC104211309 LOC104211315 LOC104211385 LOC104211450 LOC104211468 LOC104211490 LOC104211495 LOC104211513 LOC104211523 LOC104211532 LOC104211536 LOC104211566 LOC104211575 LOC104211607 LOC104211615 LOC104211635 LOC104211665 LOC104211702 LOC104211710 LOC104211716 LOC104211727 LOC104211763 LOC104211810 LOC104211832
LOC104211872 LOC104211879 LOC104211888 LOC104211899 LOC104211901 LOC104211916 LOC104211954 LOC104211984 LOC104212081 LOC104212115 LOC104212125 LOC104212133 LOC104212135 LOC104212140 LOC104212182 LOC104212199 LOC104212202 LOC104212216 LOC104212292 LOC104212320 LOC104212344 LOC104212358 LOC104212362 LOC104212363 LOC104212409
LOC104212443 LOC104212456 LOC104212466 LOC104212469 LOC104212472 LOC104212503 LOC104212518 LOC104212523 LOC104212525 LOC104212557 LOC104212565 LOC104212579 LOC104212606 LOC104212660 LOC104212667 LOC104212690 LOC104212748 LOC104212753 LOC104212766 LOC104212788 LOC104212793 LOC104212824 LOC104212861 LOC104212907 LOC104212915
LOC104212916 LOC104212967 LOC104213050 LOC104213063 LOC104213070 LOC104213080 LOC104213136 LOC104213153 LOC104213166 LOC104213185 LOC104213201 LOC104213220 LOC104213230 LOC104213272 LOC104213278 LOC104213279 LOC104213316 LOC104213368 LOC104213377 LOC104213378 LOC104213402 LOC104213403 LOC104213424 LOC104213436 LOC104213466
LOC104213469 LOC104213492 LOC104213516 LOC104213517 LOC104213522 LOC104213535 LOC104213537 LOC104213594 LOC104213598 LOC104213605 LOC104213606 LOC104213635 LOC104213653 LOC104213682 LOC104213695 LOC104213697 LOC104213738 LOC104213748 LOC104213752 LOC104213808 LOC104213823 LOC104213828 LOC104213867 LOC104213871 LOC104213923
LOC104213950 LOC104213976 LOC104214027 LOC104214092 LOC104214099 LOC104214161 LOC104214175 LOC104214197 LOC104214205 LOC104214216 LOC104214217 LOC104214264 LOC104214268 LOC104214301 LOC104214341 LOC104214350 LOC104214366 LOC104214375 LOC104214424 LOC104214488 LOC104214491 LOC104214496 LOC104214508 LOC104214509 LOC104214516
LOC104214535 LOC104214544 LOC104214571 LOC104214614 LOC104214629 LOC104214632 LOC104214666 LOC104214686 LOC104214691 LOC104214707 LOC104214836 LOC104214896 LOC104214905 LOC104214920 LOC104214931 LOC104214934 LOC104214985 LOC104215021 LOC104215046 LOC104215062 LOC104215063 LOC104215078 LOC104215102 LOC104215148 LOC104215220
LOC104215244 LOC104215253 LOC104215265 LOC104215290 LOC104215299 LOC104215310 LOC104215318 LOC104215341 LOC104215362 LOC104215375 LOC104215382 LOC104215454 LOC104215482 LOC104215504 LOC104215523 LOC104215545 LOC104215650 LOC104215651 LOC104215664 LOC104215676 LOC104215710 LOC104215713 LOC104215737 LOC104215747 LOC104215778
LOC104215779 LOC104215795 LOC104215848 LOC104215863 LOC104215877 LOC104215887 LOC104215898 LOC104215913 LOC104215939 LOC104215984 LOC104215998 LOC104216015 LOC104216024 LOC104216047 LOC104216058 LOC104216068 LOC104216073 LOC104216078 LOC104216093 LOC104216125 LOC104216137 LOC104216138 LOC104216148 LOC104216171 LOC104216205
LOC104216214 LOC104216221 LOC104216230 LOC104216231 LOC104216235 LOC104216240 LOC104216253 LOC104216271 LOC104216312 LOC104216326 LOC104216327 LOC104216330 LOC104216331 LOC104216346 LOC104216354 LOC104216378 LOC104216381 LOC104216420 LOC104216433 LOC104216441 LOC104216457 LOC104216458 LOC104216502 LOC104216516 LOC104216575
LOC104216623 LOC104216650 LOC104216674 LOC104216679 LOC104216706 LOC104216764 LOC104216775 LOC104216778 LOC104216799 LOC104216821 LOC104216850 LOC104216876 LOC104216932 LOC104216997 LOC104216998 LOC104217022 LOC104217049 LOC104217059 LOC104217074 LOC104217079 LOC104217108 LOC104217113 LOC104217122 LOC104217144 LOC104217165
LOC104217202 LOC104217204 LOC104217208 LOC104217234 LOC104217258 LOC104217270 LOC104217297 LOC104217308 LOC104217322 LOC104217404 LOC104217438 LOC104217492 LOC104217547 LOC104217578 LOC104217589 LOC104217609 LOC104217618 LOC104217638 LOC104217664 LOC104217677 LOC104217774 LOC104217821 LOC104217844 LOC104217851 LOC104217853
LOC104217858 LOC104217867 LOC104217879 LOC104218006 LOC104218013 LOC104218026 LOC104218069 LOC104218099 LOC104218104 LOC104218108 LOC104218208 LOC104218223 LOC104218231 LOC104218237 LOC104218249 LOC104218254 LOC104218277 LOC104218278 LOC104218334 LOC104218337 LOC104218397 LOC104218450 LOC104218454 LOC104218470 LOC104218482
LOC104218494 LOC104218537 LOC104218578 LOC104218601 LOC104218602 LOC104218620 LOC104218628 LOC104218639 LOC104218657 LOC104218686 LOC104218724 LOC104218737 LOC104218751 LOC104218781 LOC104218850 LOC104218885 LOC104218898 LOC104218937 LOC104218987 LOC104218989 LOC104219007 LOC104219022 LOC104219070 LOC104219076 LOC104219123
LOC104219143 LOC104219216 LOC104219222 LOC104219228 LOC104219234 LOC104219259 LOC104219309 LOC104219350 LOC104219351 LOC104219355 LOC104219366 LOC104219373 LOC104219376 LOC104219378 LOC104219380 LOC104219381 LOC104219409 LOC104219444 LOC104219501 LOC104219502 LOC104219537 LOC104219590 LOC104219602 LOC104219658 LOC104219672
LOC104219673 LOC104219674 LOC104219694 LOC104219733 LOC104219755 LOC104219757 LOC104219777 LOC104219802 LOC104219817 LOC104219904 LOC104219959 LOC104219977 LOC104219997 LOC104219999 LOC104220008 LOC104220012 LOC104220054 LOC104220081 LOC104220110 LOC104220122 LOC104220167 LOC104220181 LOC104220184 LOC104220188 LOC104220209
LOC104220233 LOC104220251 LOC104220330 LOC104220347 LOC104220363 LOC104220400 LOC104220453 LOC104220458 LOC104220470 LOC104220516 LOC104220521 LOC104220553 LOC104220559 LOC104220650 LOC104220655 LOC104220737 LOC104220743 LOC104220751 LOC104220760 LOC104220784 LOC104220795 LOC104220848 LOC104220855 LOC104220906 LOC104220928
LOC104220937 LOC104220938 LOC104220943 LOC104220948 LOC104220969 LOC104220986 LOC104220997 LOC104221032 LOC104221055 LOC104221056 LOC104221116 LOC104221119 LOC104221125 LOC104221133 LOC104221142 LOC104221178 LOC104221200 LOC104221203 LOC104221228 LOC104221261 LOC104221304 LOC104221308 LOC104221328 LOC104221336 LOC104221399
LOC104221428 LOC104221442 LOC104221449 LOC104221481 LOC104221489 LOC104221523 LOC104221525 LOC104221569 LOC104221577 LOC104221600 LOC104221605 LOC104221613 LOC104221624 LOC104221641 LOC104221748 LOC104221809 LOC104221831 LOC104221838 LOC104221846 LOC104221874 LOC104221909 LOC104221938 LOC104221941 LOC104221953 LOC104221974
LOC104221998 LOC104222004 LOC104222013 LOC104222015 LOC104222093 LOC104222133 LOC104222135 LOC104222164 LOC104222174 LOC104222195 LOC104222217 LOC104222240 LOC104222267 LOC104222313 LOC104222403 LOC104222406 LOC104222414 LOC104222450 LOC104222460 LOC104222461 LOC104222513 LOC104222555 LOC104222577 LOC104222607 LOC104222625
LOC104222638 LOC104222639 LOC104222670 LOC104222691 LOC104222692 LOC104222851 LOC104222853 LOC104222868 LOC104222907 LOC104222935 LOC104222972 LOC104223006 LOC104223027 LOC104223037 LOC104223061 LOC104223067 LOC104223073 LOC104223095 LOC104223148 LOC104223149 LOC104223186 LOC104223192 LOC104223195 LOC104223200 LOC104223248
LOC104223291 LOC104223334 LOC104223336 LOC104223343 LOC104223355 LOC104223370 LOC104223455 LOC104223458 LOC104223466 LOC104223497 LOC104223513 LOC104223579 LOC104223614 LOC104223624 LOC104223634 LOC104223640 LOC104223691 LOC104223840 LOC104223882 LOC104223900 LOC104223973 LOC104223985 LOC104224001 LOC104224012 LOC104224074
LOC104224081 LOC104224126 LOC104224132 LOC104224164 LOC104224181 LOC104224192 LOC104224196 LOC104224204 LOC104224205 LOC104224219 LOC104224251 LOC104224292 LOC104224296 LOC104224313 LOC104224323 LOC104224326 LOC104224333 LOC104224354 LOC104224365 LOC104224385 LOC104224468 LOC104224502 LOC104224512 LOC104224516 LOC104224519
LOC104224550 LOC104224558 LOC104224585 LOC104224605 LOC104224607 LOC104224647 LOC104224653 LOC104224714 LOC104224748 LOC104224772 LOC104224802 LOC104224805 LOC104224829 LOC104224836 LOC104224838 LOC104224857 LOC104224880 LOC104224904 LOC104224933 LOC104224934 LOC104224949 LOC104224958 LOC104224975 LOC104224995 LOC104225033
LOC104225047 LOC104225050 LOC104225056 LOC104225060 LOC104225096 LOC104225129 LOC104225143 LOC104225179 LOC104225208 LOC104225214 LOC104225240 LOC104225252 LOC104225263 LOC104225279 LOC104225282 LOC104225292 LOC104225308 LOC104225312 LOC104225340 LOC104225382 LOC104225409 LOC104225423 LOC104225463 LOC104225471 LOC104225479
LOC104225516 LOC104225523 LOC104225541 LOC104225558 LOC104225569 LOC104225580 LOC104225585 LOC104225621 LOC104225626 LOC104225637 LOC104225644 LOC104225652 LOC104225672 LOC104225684 LOC104225707 LOC104225714 LOC104225737 LOC104225756 LOC104225783 LOC104225797 LOC104225812 LOC104225813 LOC104225836 LOC104225855 LOC104225856
LOC104225894 LOC104225899 LOC104225958 LOC104225978 LOC104225991 LOC104226009 LOC104226012 LOC104226047 LOC104226051 LOC104226060 LOC104226067 LOC104226096 LOC104226099 LOC104226125 LOC104226163 LOC104226183 LOC104226210 LOC104226221 LOC104226238 LOC104226245 LOC104226265 LOC104226330 LOC104226420 LOC104226444 LOC104226475
LOC104226523 LOC104226529 LOC104226556 LOC104226561 LOC104226572 LOC104226610 LOC104226615 LOC104226629 LOC104226645 LOC104226665 LOC104226671 LOC104226695 LOC104226711 LOC104226742 LOC104226770 LOC104226777 LOC104226790 LOC104226850 LOC104226883 LOC104226887 LOC104226935 LOC104226940 LOC104226942 LOC104227003 LOC104227004
LOC104227028 LOC104227093 LOC104227095 LOC104227116 LOC104227119 LOC104227129 LOC104227142 LOC104227174 LOC104227179 LOC104227185 LOC104227193 LOC104227198 LOC104227222 LOC104227245 LOC104227261 LOC104227295 LOC104227335 LOC104227358 LOC104227363 LOC104227377 LOC104227442 LOC104227447 LOC104227472 LOC104227511 LOC104227522
LOC104227526 LOC104227575 LOC104227609 LOC104227610 LOC104227636 LOC104227670 LOC104227691 LOC104227737 LOC104227776 LOC104227789 LOC104227796 LOC104227807 LOC104227817 LOC104227829 LOC104227840 LOC104227843 LOC104227848 LOC104227853 LOC104227859 LOC104227867 LOC104227954 LOC104227969 LOC104227970 LOC104227998 LOC104228005
LOC104228015 LOC104228017 LOC104228030 LOC104228036 LOC104228072 LOC104228083 LOC104228084 LOC104228108 LOC104228115 LOC104228134 LOC104228172 LOC104228177 LOC104228189 LOC104228211 LOC104228213 LOC104228243 LOC104228250 LOC104228263 LOC104228324 LOC104228348 LOC104228379 LOC104228404 LOC104228411 LOC104228438 LOC104228445
LOC104228460 LOC104228489 LOC104228525 LOC104228541 LOC104228544 LOC104228555 LOC104228559 LOC104228575 LOC104228611 LOC104228617 LOC104228635 LOC104228689 LOC104228752 LOC104228767 LOC104228816 LOC104228820 LOC104228855 LOC104228880 LOC104228895 LOC104228927 LOC104228933 LOC104228954 LOC104229007 LOC104229056 LOC104229092
LOC104229099 LOC104229109 LOC104229124 LOC104229130 LOC104229181 LOC104229203 LOC104229241 LOC104229261 LOC104229301 LOC104229303 LOC104229356 LOC104229358 LOC104229410 LOC104229417 LOC104229425 LOC104229484 LOC104229523 LOC104229530 LOC104229545 LOC104229556 LOC104229560 LOC104229568 LOC104229571 LOC104229614 LOC104229637
LOC104229665 LOC104229670 LOC104229704 LOC104229720 LOC104229749 LOC104229831 LOC104229841 LOC104229864 LOC104229888 LOC104229905 LOC104229907 LOC104229908 LOC104229923 LOC104229931 LOC104230022 LOC104230055 LOC104230083 LOC104230142 LOC104230177 LOC104230192 LOC104230220 LOC104230275 LOC104230285 LOC104230303 LOC104230314
LOC104230317 LOC104230333 LOC104230342 LOC104230348 LOC104230361 LOC104230363 LOC104230430 LOC104230466 LOC104230482 LOC104230486 LOC104230503 LOC104230589 LOC104230603 LOC104230663 LOC104230896 LOC104230907 LOC104230923 LOC104230931 LOC104230946 LOC104230947 LOC104230975 LOC104231039 LOC104231043 LOC104231046 LOC104231053
LOC104231075 LOC104231079 LOC104231103 LOC104231143 LOC104231144 LOC104231166 LOC104231176 LOC104231182 LOC104231230 LOC104231274 LOC104231275 LOC104231284 LOC104231300 LOC104231302 LOC104231313 LOC104231338 LOC104231339 LOC104231394 LOC104231407 LOC104231428 LOC104231430 LOC104231444 LOC104231459 LOC104231486 LOC104231488
LOC104231495 LOC104231515 LOC104231545 LOC104231572 LOC104231576 LOC104231619 LOC104231643 LOC104231650 LOC104231664 LOC104231674 LOC104231685 LOC104231689 LOC104231695 LOC104231708 LOC104231729 LOC104231750 LOC104231781 LOC104231830 LOC104231835 LOC104231923 LOC104231932 LOC104231950 LOC104231974 LOC104232034 LOC104232052
LOC104232072 LOC104232074 LOC104232083 LOC104232118 LOC104232122 LOC104232141 LOC104232151 LOC104232213 LOC104232242 LOC104232260 LOC104232271 LOC104232308 LOC104232330 LOC104232369 LOC104232383 LOC104232435 LOC104232453 LOC104232467 LOC104232473 LOC104232476 LOC104232492 LOC104232548 LOC104232569 LOC104232638 LOC104232707
LOC104232713 LOC104232714 LOC104232740 LOC104232760 LOC104232761 LOC104232764 LOC104232782 LOC104232785 LOC104232788 LOC104232817 LOC104232842 LOC104232885 LOC104232896 LOC104232903 LOC104232927 LOC104232950 LOC104232997 LOC104233009 LOC104233065 LOC104233076 LOC104233080 LOC104233082 LOC104233089 LOC104233101 LOC104233109
LOC104233159 LOC104233218 LOC104233225 LOC104233249 LOC104233253 LOC104233282 LOC104233299 LOC104233303 LOC104233316 LOC104233349 LOC104233353 LOC104233405 LOC104233408 LOC104233410 LOC104233411 LOC104233444 LOC104233493 LOC104233497 LOC104233579 LOC104233590 LOC104233591 LOC104233602 LOC104233668 LOC104233708 LOC104233732
LOC104233763 LOC104233814 LOC104233875 LOC104233895 LOC104233917 LOC104233976 LOC104233983 LOC104233987 LOC104233991 LOC104233998 LOC104234003 LOC104234056 LOC104234061 LOC104234062 LOC104234069 LOC104234114 LOC104234199 LOC104234203 LOC104234210 LOC104234255 LOC104234320 LOC104234324 LOC104234374 LOC104234395 LOC104234426
LOC104234436 LOC104234461 LOC104234468 LOC104234486 LOC104234487 LOC104234498 LOC104234525 LOC104234526 LOC104234535 LOC104234547 LOC104234564 LOC104234596 LOC104234605 LOC104234626 LOC104234634 LOC104234723 LOC104234731 LOC104234769 LOC104234770 LOC104234795 LOC104234798 LOC104234815 LOC104234853 LOC104234881 LOC104234897
LOC104234898 LOC104234902 LOC104234911 LOC104234914 LOC104234916 LOC104234944 LOC104234973 LOC104235018 LOC104235020 LOC104235033 LOC104235055 LOC104235066 LOC104235068 LOC104235161 LOC104235261 LOC104235275 LOC104235344 LOC104235393 LOC104235417 LOC104235457 LOC104235477 LOC104235549 LOC104235564 LOC104235600 LOC104235607
LOC104235614 LOC104235670 LOC104235674 LOC104235714 LOC104235715 LOC104235727 LOC104235736 LOC104235760 LOC104235808 LOC104235814 LOC104235860 LOC104235862 LOC104235869 LOC104235924 LOC104235978 LOC104236047 LOC104236119 LOC104236131 LOC104236180 LOC104236181 LOC104236182 LOC104236191 LOC104236217 LOC104236231 LOC104236238
LOC104236258 LOC104236295 LOC104236302 LOC104236303 LOC104236317 LOC104236321 LOC104236324 LOC104236379 LOC104236389 LOC104236396 LOC104236397 LOC104236422 LOC104236454 LOC104236498 LOC104236507 LOC104236530 LOC104236580 LOC104236593 LOC104236736 LOC104236803 LOC104236818 LOC104236829 LOC104236859 LOC104236868 LOC104236902
LOC104236905 LOC104236938 LOC104236940 LOC104236951 LOC104236976 LOC104236992 LOC104236993 LOC104237004 LOC104237033 LOC104237042 LOC104237078 LOC104237084 LOC104237086 LOC104237117 LOC104237122 LOC104237128 LOC104237137 LOC104237146 LOC104237216 LOC104237232 LOC104237272 LOC104237319 LOC104237353 LOC104237359 LOC104237361
LOC104237369 LOC104237409 LOC104237412 LOC104237444 LOC104237505 LOC104237523 LOC104237585 LOC104237587 LOC104237622 LOC104237632 LOC104237733 LOC104237735 LOC104237739 LOC104237745 LOC104237747 LOC104237772 LOC104237778 LOC104237947 LOC104237972 LOC104237988 LOC104238021 LOC104238024 LOC104238041 LOC104238054 LOC104238059
LOC104238065 LOC104238227 LOC104238246 LOC104238309 LOC104238317 LOC104238321 LOC104238332 LOC104238356 LOC104238381 LOC104238392 LOC104238420 LOC104238441 LOC104238472 LOC104238531 LOC104238539 LOC104238541 LOC104238562 LOC104238565 LOC104238591 LOC104238598 LOC104238607 LOC104238642 LOC104238652 LOC104238742 LOC104238747
LOC104238757 LOC104238782 LOC104238795 LOC104238808 LOC104238823 LOC104238835 LOC104238848 LOC104238900 LOC104238901 LOC104238902 LOC104238911 LOC104238916 LOC104238929 LOC104238938 LOC104238964 LOC104238977 LOC104239007 LOC104239057 LOC104239081 LOC104239083 LOC104239104 LOC104239210 LOC104239262 LOC104239307 LOC104239348
LOC104239352 LOC104239408 LOC104239418 LOC104239431 LOC104239491 LOC104239506 LOC104239507 LOC104239524 LOC104239529 LOC104239532 LOC104239533 LOC104239534 LOC104239538 LOC104239596 LOC104239606 LOC104239647 LOC104239682 LOC104239690 LOC104239731 LOC104239732 LOC104239733 LOC104239755 LOC104239777 LOC104239779 LOC104239795
LOC104239799 LOC104239803 LOC104239807 LOC104239814 LOC104239819 LOC104239845 LOC104239847 LOC104239854 LOC104239884 LOC104239894 LOC104239941 LOC104239970 LOC104240006 LOC104240032 LOC104240040 LOC104240074 LOC104240106 LOC104240146 LOC104240168 LOC104240232 LOC104240273 LOC104240289 LOC104240302 LOC104240359 LOC104240380
LOC104240389 LOC104240449 LOC104240462 LOC104240471 LOC104240482 LOC104240601 LOC104240614 LOC104240628 LOC104240631 LOC104240660 LOC104240674 LOC104240685 LOC104240698 LOC104240717 LOC104240728 LOC104240744 LOC104240781 LOC104240837 LOC104240859 LOC104240890 LOC104240938 LOC104240977 LOC104240980 LOC104240984 LOC104241022
LOC104241023 LOC104241029 LOC104241032 LOC104241057 LOC104241078 LOC104241185 LOC104241196 LOC104241218 LOC104241236 LOC104241256 LOC104241266 LOC104241289 LOC104241290 LOC104241301 LOC104241317 LOC104241350 LOC104241385 LOC104241386 LOC104241390 LOC104241391 LOC104241402 LOC104241427 LOC104241434 LOC104241457 LOC104241466
LOC104241510 LOC104241512 LOC104241524 LOC104241582 LOC104241590 LOC104241605 LOC104241630 LOC104241708 LOC104241756 LOC104241835 LOC104241841 LOC104241860 LOC104241949 LOC104241974 LOC104242004 LOC104242015 LOC104242017 LOC104242036 LOC104242070 LOC104242077 LOC104242109 LOC104242111 LOC104242114 LOC104242144 LOC104242149
LOC104242185 LOC104242195 LOC104242206 LOC104242268 LOC104242273 LOC104242287 LOC104242301 LOC104242302 LOC104242310 LOC104242314 LOC104242323 LOC104242345 LOC104242381 LOC104242393 LOC104242397 LOC104242412 LOC104242420 LOC104242434 LOC104242446 LOC104242516 LOC104242528 LOC104242535 LOC104242547 LOC104242551 LOC104242580
LOC104242612 LOC104242617 LOC104242701 LOC104242713 LOC104242721 LOC104242742 LOC104242743 LOC104242783 LOC104242805 LOC104242822 LOC104242826 LOC104242846 LOC104242884 LOC104242905 LOC104242916 LOC104242970 LOC104242986 LOC104243214 LOC104243300 LOC104243321 LOC104243347 LOC104243353 LOC104243367 LOC104243373 LOC104243400
LOC104243420 LOC104243423 LOC104243444 LOC104243473 LOC104243523 LOC104243527 LOC104243544 LOC104243550 LOC104243589 LOC104243631 LOC104243682 LOC104243689 LOC104243701 LOC104243715 LOC104243745 LOC104243746 LOC104243759 LOC104243760 LOC104243778 LOC104243780 LOC104243787 LOC104243844 LOC104243890 LOC104243905 LOC104243915
LOC104243929 LOC104243965 LOC104244033 LOC104244036 LOC104244042 LOC104244105 LOC104244109 LOC104244158 LOC104244187 LOC104244191 LOC104244192 LOC104244216 LOC104244231 LOC104244267 LOC104244315 LOC104244390 LOC104244393 LOC104244394 LOC104244457 LOC104244458 LOC104244482 LOC104244489 LOC104244496 LOC104244506 LOC104244551
LOC104244568 LOC104244611 LOC104244628 LOC104244642 LOC104244645 LOC104244648 LOC104244655 LOC104244673 LOC104244708 LOC104244716 LOC104244754 LOC104244797 LOC104244802 LOC104244821 LOC104244830 LOC104244900 LOC104245037 LOC104245060 LOC104245169 LOC104245176 LOC104245193 LOC104245205 LOC104245207 LOC104245215 LOC104245242
LOC104245262 LOC104245265 LOC104245290 LOC104245306 LOC104245335 LOC104245388 LOC104245408 LOC104245413 LOC104245416 LOC104245438 LOC104245442 LOC104245460 LOC104245492 LOC104245506 LOC104245569 LOC104245578 LOC104245601 LOC104245614 LOC104245629 LOC104245644 LOC104245663 LOC104245687 LOC104245692 LOC104245708 LOC104245737
LOC104245779 LOC104245788 LOC104245894 LOC104245951 LOC104245970 LOC104245978 LOC104245989 LOC104246022 LOC104246029 LOC104246034 LOC104246042 LOC104246091 LOC104246173 LOC104246192 LOC104246204 LOC104246207 LOC104246255 LOC104246259 LOC104246337 LOC104246365 LOC104246381 LOC104246453 LOC104246481 LOC104246514 LOC104246530
LOC104246565 LOC104246645 LOC104246717 LOC104246719 LOC104246797 LOC104246813 LOC104246830 LOC104246887 LOC104246891 LOC104246892 LOC104246935 LOC104246949 LOC104246989 LOC104246991 LOC104247005 LOC104247039 LOC104247076 LOC104247109 LOC104247123 LOC104247145 LOC104247153 LOC104247157 LOC104247175 LOC104247187 LOC104247197
LOC104247210 LOC104247249 LOC104247260 LOC104247284 LOC104247289 LOC104247302 LOC104247308 LOC104247321 LOC104247331 LOC104247333 LOC104247336 LOC104247362 LOC104247372 LOC104247425 LOC104247466 LOC104247479 LOC104247485 LOC104247550 LOC104247569 LOC104247589 LOC104247609 LOC104247613 LOC104247619 LOC104247852 LOC104247871
LOC104247883 LOC104247888 LOC104247889 LOC104247899 LOC104247902 LOC104247921 LOC104247929 LOC104247950 LOC104247961 LOC104247974 LOC104247976 LOC104248025 LOC104248098 LOC104248122 LOC104248132 LOC104248161 LOC104248176 LOC104248179 LOC104248192 LOC104248221 LOC104248236 LOC104248265 LOC104248278 LOC104248294 LOC104248330
LOC104248372 LOC104248381 LOC104248415 LOC104248426 LOC104248432 LOC104248460 LOC104248475 LOC104248520 LOC104248522 LOC104248540 LOC104248582 LOC104248641 LOC104248657 LOC104248733 LOC104248758 LOC104248765 LOC104248801 LOC104248836 LOC104248861 LOC104248911 LOC104248966 LOC104248977 LOC104248980 LOC104248983 LOC104248998
LOC104249029 LOC104249031 LOC104249047 LOC104249089 LOC104249091 LOC104249105 LOC104249135 LOC104249153 LOC104249173 LOC104249175 LOC104249209 LOC104249223 LOC104249234 LOC104249277 LOC104249315 LOC104249340 LOC104249344 LOC104249349 LOC104249354 LOC104249364 LOC104249411 LOC104249450 LOC104249472 LOC104249482 LOC104249498
LOC104249504 LOC104249510 LOC104249529 LOC104249531 LOC104249537 LOC104249560 LOC104249568 LOC104249571 LOC104249588 LOC104249600 LOC104249612 LOC104249619 LOC104249624 LOC104249634 LOC104249688 LOC104249689 LOC104249717 LOC104249741 LOC104249763 LOC104249785 LOC104249799 LOC104249834 LOC104249883 LOC104249897 LOC104249922
LOC104250011 LOC104250016 LOC104250040 LOC104250044 LOC104250090 LOC104250136 LOC104250145 LOC104250152 LOC104250182 LOC104250192 ndhI psbC rpoA rrn23 TRNAD-GUC TRNAE-UUC TRNAG-UCC TRNAK-UUU TRNAL-CAA TRNAN-GUU TRNAQ-UUG TRNAR-CCU TRNAS-UGA TRNAT-UGU TRNAV-AAC
TRNAY-GUA
